# O-Antigen nucleotide sugar biosynthesis - Mycobacterium antarcticum
KEGG pathway myq00541
Organism: Mycobacterium antarcticum (Prokaryotes > Bacteria > Actinomycetota > Mycolicibacterium)
Genes are placed on KEGG's reference pathway by orthology. The organism may not use every step.
Only part of this genome's gene assignments is listed here.
Class: Metabolism > Glycan biosynthesis and metabolism

## dTDP-L-Rha biosynthesis, Glc-1P => dTDP-L-Rha (module M00793, complete in this genome)
1. D-Glucose 1-phosphate => dTDP-glucose. Reaction R02328.
2. dTDP-glucose => dTDP-4-oxo-6-deoxy-D-glucose. dTDP-glucose <=> dTDP-4-oxo-6-deoxy-D-glucose + H2O (R06513, EC 4.2.1.46). Catalysed by dTDP-glucose 4,6-dehydratase: rmlB (TUM20985_46460).
3. dTDP-4-oxo-6-deoxy-D-glucose => dTDP-4-dehydro-beta-L-rhamnose. Reaction R06514.
4. dTDP-4-dehydro-beta-L-rhamnose => dTDP-L-rhamnose. dTDP-L-rhamnose + NADP+ <=> dTDP-4-dehydro-beta-L-rhamnose + NADPH + H+ (R02777, EC 1.1.1.133). Catalysed by dTDP-4-dehydrorhamnose reductase: rmlD (TUM20985_44010).

## GDP-L-Fuc biosynthesis, GDP-Man => GDP-L-Fuc (module M01016, complete in this genome)
1. GDP-mannose => GDP-4-dehydro-6-deoxy-D-mannose. GDP-mannose <=> GDP-4-dehydro-6-deoxy-D-mannose + H2O (R00888, EC 4.2.1.47). Catalysed by GDPmannose 4,6-dehydratase: gmdA (TUM20985_48110).
2. GDP-4-dehydro-6-deoxy-D-mannose => GDP-L-fucose. GDP-L-fucose + NADP+ <=> GDP-4-dehydro-6-deoxy-D-mannose + NADPH + H+ (R05692, EC 1.1.1.271). Catalysed by GDP-L-fucose synthase: epiA (TUM20985_48120).

## Further reactions
D-Glucose 1-phosphate <=> UDP-glucose. UTP + D-Glucose 1-phosphate <=> Diphosphate + UDP-glucose (R00289, EC 2.7.7.9). Catalysed by UTP--glucose-1-phosphate uridylyltransferase: galU (TUM20985_10390).
N-Acetyl-alpha-D-glucosamine 1-phosphate => UDP-N-acetyl-alpha-D-glucosamine. UTP + N-Acetyl-alpha-D-glucosamine 1-phosphate <=> Diphosphate + UDP-N-acetyl-alpha-D-glucosamine (R00416, EC 2.7.7.23). Catalysed by bifunctional UDP-N-acetylglucosamine pyrophosphorylase / glucosamine-1-phosphate N-acetyltransferase: glmU (TUM20985_11320).

## Modules complete in this genome
dTDP-L-Rha biosynthesis, Glc-1P => dTDP-L-Rha (M00793)
GDP-L-Fuc biosynthesis, GDP-Man => GDP-L-Fuc (M01016)
